Lipoprotein biosynthesis (diacylglyceryl transfer) in Neorickettsia findlayensis

Class: Protein modification. Proteins placed by automatic annotation (unreviewed entries).

Member: phosphatidylglycerol--prolipoprotein diacylglyceryl transferase (EC 2.5.1.145). Genes: lgt (GP480_03470, A0A6P1GAE6)
  L-cysteinyl-[prolipoprotein] + a 1,2-diacyl-sn-glycero-3-phospho-(1'-sn-glycerol) = an S-1,2-diacyl-sn-glyceryl-L-cysteinyl-[prolipoprotein] + sn-glycerol 1-phosphate + H(+) [RHEA:56712]
